# Pp3c18_9360 targets

Organism: Physcomitrella patens
Source: PlantRegMap
Method: promoter scan with the factor's binding motif, no further support

Genes with the motif in their promoter (784):
Pp3c9_6680 Pp3c3_25850 Pp3c2_8330 Pp3c7_11090 Pp3c14_11400 Pp3c4_28980 Pp3c5_11340 Pp3c20_2900 Pp3c2_35110 Pp3c15_10950 Pp3c3_21490 Pp3c18_19700 Pp3c13_15030 Pp3c22_12990 Pp3c9_2890 Pp3c26_14000 Pp3c3_19930 Pp3c25_9580 Pp3c3_33150 Pp3c21_17550 Pp3c11_9470 Pp3c17_21540 Pp3c2_21301 Pp3c3_31400 Pp3c17_14290
Pp3c1_17230 Pp3c5_1680 Pp3c10_20870 Pp3c21_9720 Pp3c8_18470 Pp3c11_2750 Pp3c12_23790 Pp3c12_20761 Pp3c4_12030 Pp3c8_2441 Pp3c12_7680 Pp3c1_36120 Pp3c23_6440 Pp3c6_28980 Pp3c12_24760 Pp3c21_4230 Pp3c19_18270 Pp3c5_6560 Pp3c25_3070 Pp3c12_10030 Pp3c4_3600 Pp3c1_24790 Pp3c22_8440 Pp3s375_30 Pp3c9_15415
Pp3c9_23430 Pp3c7_23340 Pp3c3_12330 Pp3c22_13920 Pp3c2_2590 Pp3c14_10240 Pp3c5_26440 Pp3c21_6510 Pp3c15_2290 Pp3c12_25940 Pp3c20_10120 Pp3c2_31100 Pp3c19_6070 Pp3c10_2450 Pp3c1_25080 Pp3c22_7591 Pp3c24_8630 Pp3c6_6640 Pp3c2_2360 Pp3c15_4460 Pp3c1_20380 Pp3c22_12650 Pp3c16_13390 Pp3c21_6600 Pp3c18_4620
Pp3c13_13580 Pp3c4_28080 Pp3c16_19440 Pp3c2_18051 Pp3c16_7020 Pp3c26_10790 Pp3c14_17110 Pp3c4_27949 Pp3c4_13920 Pp3c20_16200 Pp3c24_20380 Pp3c8_15570 Pp3c4_29470 Pp3c19_4420 Pp3c24_11640 Pp3c21_14690 Pp3c16_12020 Pp3c4_25180 Pp3c24_330 Pp3s34_504 Pp3c1_11100 Pp3c8_7230 Pp3c19_8070 Pp3c10_18980 Pp3c5_1510
Pp3c4_31750 Pp3c2_4220 Pp3c22_8690 Pp3c22_18520 Pp3c10_9370 Pp3c2_1900 Pp3c11_16960 Pp3c19_3420 Pp3c2_13860 Pp3c2_8840 Pp3c14_10980 Pp3c10_2740 Pp3c13_2440 Pp3c16_22910 Pp3c17_2160 Pp3c2_28270 Pp3c1_8280 Pp3c23_10670 Pp3c4_24420 Pp3c3_2690 Pp3c24_10500 Pp3c6_8560 Pp3c11_4640 Pp3c12_20590 Pp3c11_26570
Pp3c4_30689 Pp3c9_4140 Pp3c7_13040 Pp3c2_24060 Pp3c3_29010 Pp3c17_8810 Pp3c11_8491 Pp3c4_31590 Pp3c10_2626 Pp3c2_8510 Pp3c17_22930 Pp3c1_40760 Pp3c6_1850 Pp3c2_37516 Pp3c15_4420 Pp3c11_19730 Pp3c14_1430 Pp3c2_28248 Pp3c11_20290 Pp3c14_2680 Pp3c2_17720 Pp3c1_27120 Pp3c22_7490 Pp3c7_5450 Pp3c15_2630
Pp3c4_11860 Pp3c25_8540 Pp3c5_6570 Pp3c21_6470 Pp3c19_15000 Pp3c13_15379 Pp3c19_5710 Pp3c19_21240 Pp3c21_2820 Pp3c7_20140 Pp3c15_4267 Pp3c14_8070 Pp3c24_19480 Pp3c19_20009 Pp3c11_16930 Pp3c10_13530 Pp3c26_2180 Pp3c3_28110 Pp3c8_9410 Pp3c1_3760 Pp3c14_4000 Pp3c5_28500 Pp3c3_31328 Pp3c23_21840 Pp3c24_13380
Pp3c8_7208 Pp3c6_5430 Pp3c12_11290 Pp3c7_20170 Pp3c24_8130 Pp3c18_4140 Pp3c23_16530 Pp3c14_18790 Pp3c10_21160 Pp3c4_28130 Pp3c21_10620 Pp3c4_9670 Pp3c18_21730 Pp3c17_21479 Pp3c25_10264 Pp3c17_13590 Pp3c4_3640 Pp3c2_28480 Pp3c15_24920 Pp3c15_5330 Pp3c9_8180 Pp3c21_6390 Pp3c14_3550 Pp3c1_26960 Pp3c17_15100
Pp3c27_1830 Pp3c20_16710 Pp3c24_3660 Pp3c13_24150 Pp3c5_18580 Pp3c4_17670 Pp3c1_4050 Pp3c9_3650 Pp3c6_690 Pp3c21_16550 Pp3c16_17750 Pp3c27_290 Pp3c20_21820 Pp3c4_21530 Pp3c12_18160 Pp3c24_14870 Pp3c8_14960 Pp3c5_20400 Pp3c20_21940 Pp3c18_12940 Pp3c3_22280 Pp3c19_17170 Pp3c4_14442 Pp3c13_4860 Pp3c16_10460
Pp3c24_15800 Pp3c27_2240 Pp3c19_5200 Pp3c14_11941 Pp3c3_2620 Pp3c10_6090 Pp3c4_21500 Pp3c26_11890 Pp3c11_9330 Pp3c21_13840 Pp3c11_12080 Pp3c17_18840 Pp3c3_35890 Pp3c18_4560 Pp3c9_20160 Pp3c26_3500 Pp3c7_23980 Pp3c26_7190 Pp3c25_6580 Pp3c4_6460 Pp3c23_11820 Pp3c6_26412 Pp3c22_810 Pp3c6_12940 Pp3c20_6790
Pp3c2_31320 Pp3c12_20960 Pp3c15_25860 Pp3c13_1670 Pp3c1_39520 Pp3c1_36760 Pp3c5_15240 Pp3c6_5660 Pp3c4_30620 Pp3c16_16910 Pp3c2_28909 Pp3c4_28750 Pp3c14_10250 Pp3c6_102 Pp3c20_2020 Pp3c3_13670 Pp3c25_10330 Pp3c7_15180 Pp3c10_7550 Pp3c20_4050 Pp3c17_18540 Pp3c4_1590 Pp3c22_1030 Pp3c1_37250 Pp3c9_2830
Pp3c3_29530 Pp3c23_9210 Pp3c5_880 Pp3c14_4010 Pp3c20_1820 Pp3c26_7290 Pp3c19_5210 Pp3c4_31660 Pp3c5_23090 Pp3c17_2560 Pp3c16_16060 Pp3c6_28670 Pp3c23_10180 Pp3c19_7489 Pp3c16_21440 Pp3c24_14460 Pp3c27_2580 Pp3c9_12850 Pp3c9_6690 Pp3c18_11010 Pp3c27_4820 Pp3c3_24230 Pp3c3_1910 Pp3c7_24930 Pp3c4_27971
Pp3c2_25950 Pp3c11_2590 Pp3c1_14230 Pp3c19_9460 Pp3c11_15540 Pp3c2_30880 Pp3c4_1690 Pp3c21_6520 Pp3c27_7510 Pp3c16_21430 Pp3c7_5960 Pp3c9_19760 Pp3c3_28520 Pp3c21_2499 Pp3c27_1720 Pp3c27_3260 Pp3c25_10340 Pp3c17_17970 Pp3c23_12050 Pp3c21_4531 Pp3c22_22950 Pp3c10_17480 Pp3c25_7740 Pp3c14_14340 Pp3c22_12670
Pp3c7_1960 Pp3c6_23720 Pp3c14_19430 Pp3c11_14810 Pp3c3_12341 Pp3c7_9260 Pp3c4_22670 Pp3c2_4880 Pp3c6_100 Pp3c10_21500 Pp3c7_26600 Pp3s30_680 Pp3c15_24190 Pp3c9_25381 Pp3c15_210 Pp3c17_13850 Pp3c24_3610 Pp3c10_10230 Pp3c25_1160 Pp3c12_2916 Pp3c1_23160 Pp3c18_15330 Pp3c12_3470 Pp3c11_24550 Pp3c10_11190
Pp3c20_2221 Pp3s64_134 Pp3c22_7580 Pp3c22_3310 Pp3c3_36040 Pp3c15_6620 Pp3c19_19830 Pp3c14_25480 Pp3c25_8880 Pp3c18_9710 Pp3c27_8310 Pp3c4_1940 Pp3c3_33400 Pp3c9_4143 Pp3c1_6920 Pp3c12_3080 Pp3c2_36080 Pp3c24_20740 Pp3c17_10780 Pp3c26_5960 Pp3c18_10790 Pp3c26_8300 Pp3c21_6250 Pp3c19_10380 Pp3c17_23500
Pp3c24_14470 Pp3c19_10440 Pp3c22_7579 Pp3c5_120 Pp3c7_5381 Pp3c16_360 Pp3c8_6950 Pp3c1_15690 Pp3c21_3140 Pp3c21_2521 Pp3c15_21400 Pp3c9_10789 Pp3s70_140 Pp3c1_11090 Pp3c8_12344 Pp3c20_8040 Pp3c16_4170 Pp3c17_15580 Pp3c3_2100 Pp3c27_8170 Pp3c10_2540 Pp3c19_930 Pp3c20_8620 Pp3c6_6770 Pp3c24_16520
Pp3c18_4120 Pp3c3_25700 Pp3c8_3110 Pp3c17_10950 Pp3c25_14630 Pp3c12_12510 Pp3c20_23299 Pp3c4_17870 Pp3c6_10360 Pp3c4_4690 Pp3c19_12060 Pp3c4_25410 Pp3c12_21020 Pp3c5_4060 Pp3c21_19940 Pp3c21_19130 Pp3c10_11520 Pp3c27_5280 Pp3c2_20020 Pp3c22_8450 Pp3c22_6887 Pp3c20_14400 Pp3c14_19420 Pp3c23_15970 Pp3c11_15050
Pp3c27_5970 Pp3c16_21900 Pp3c1_12730 Pp3c3_26360 Pp3c7_6250 Pp3c19_8620 Pp3c5_25280 Pp3c2_28110 Pp3c14_11277 Pp3c1_3771 Pp3c4_27990 Pp3c11_9360 Pp3c19_7359 Pp3c10_6170 Pp3c17_350 Pp3c12_21030 Pp3c25_1090 Pp3c14_3360 Pp3c7_2528 Pp3c4_12600 Pp3c8_11840 Pp3c3_32670 Pp3c1_30570 Pp3c20_12500 Pp3c6_19330
Pp3c4_20520 Pp3c19_11850 Pp3c3_29580 Pp3c19_14230 Pp3c6_29680 Pp3c4_4790 Pp3c6_1610 Pp3c23_22320 Pp3c2_33000 Pp3c18_6580 Pp3c1_31280 Pp3c12_11320 Pp3c7_24720 Pp3c15_24980 Pp3c5_25220 Pp3c3_26570 Pp3c3_29320 Pp3c2_22478 Pp3c21_18130 Pp3c2_21290 Pp3c18_20531 Pp3c11_2580 Pp3c7_7774 Pp3c1_18470 Pp3c11_6240
Pp3c18_16670 Pp3c4_22450 Pp3c1_15160 Pp3c8_5910 Pp3c7_15530 Pp3c6_7149 Pp3c11_13500 Pp3c4_810 Pp3c2_16830 Pp3c21_5380 Pp3c12_10070 Pp3c25_15160 Pp3c23_19230 Pp3c20_1770 Pp3c19_4790 Pp3c17_10889 Pp3c1_32509 Pp3c23_21190 Pp3c6_4000 Pp3c16_20450 Pp3c11_15150 Pp3c22_4690 Pp3c5_10960 Pp3c2_23920 Pp3c14_5410
Pp3c17_13560 Pp3c23_6990 Pp3c4_29870 Pp3c27_4660 Pp3c5_13360 Pp3c21_17680 Pp3c14_7280 Pp3c11_7880 Pp3c3_10930 Pp3c22_10650 Pp3s32_300 Pp3c9_23290 Pp3c13_6620 Pp3c24_15090 Pp3c13_20720 Pp3c5_7460 Pp3c9_15340 Pp3c25_6240 Pp3c2_37190 Pp3c10_9100 Pp3c13_14280 Pp3c9_17430 Pp3c17_8610 Pp3c6_9270 Pp3c3_5200
Pp3c2_11380 Pp3c1_5030 Pp3c23_10930 Pp3c9_26060 Pp3c1_7260 Pp3c2_9940 Pp3c21_22400 Pp3c10_20770 Pp3c15_4650 Pp3c14_5690 Pp3c9_8140 Pp3c2_22470 Pp3c1_20670 Pp3c11_18140 Pp3c21_16720 Pp3c12_14540 Pp3c2_35860 Pp3c16_2420 Pp3c18_2640 Pp3c25_9350 Pp3c14_17121 Pp3c22_17210 Pp3c7_5640 Pp3c6_4630 Pp3c7_7210
Pp3c4_21590 Pp3c12_15290 Pp3c19_13340 Pp3c11_20520 Pp3c22_16400 Pp3c7_7600 Pp3c6_29000 Pp3c5_14170 Pp3c7_24880 Pp3c4_21180 Pp3c1_40560 Pp3c15_3820 Pp3c13_14270 Pp3s32_111 Pp3c24_6340 Pp3c21_5590 Pp3c3_5270 Pp3c9_9290 Pp3c20_14420 Pp3c22_20980 Pp3c17_23340 Pp3c15_6622 Pp3c17_11180 Pp3c17_9830 Pp3c21_6480
Pp3c19_8060 Pp3c27_520 Pp3c1_27020 Pp3c11_6950 Pp3c1_36129 Pp3c7_9270 Pp3c4_13040 Pp3c27_2180 Pp3c5_15750 Pp3c13_16650 Pp3c5_5280 Pp3c25_13030 Pp3c13_13290 Pp3c8_16000 Pp3c13_6849 Pp3c11_17240 Pp3c23_5720 Pp3c20_2600 Pp3c19_19380 Pp3c7_7770 Pp3c17_23350 Pp3c2_5210 Pp3c24_3120 Pp3c4_28140 Pp3c1_30790
Pp3c21_8500 Pp3c11_12220 Pp3c1_6930 Pp3c22_7540 Pp3c12_8410 Pp3c20_16030 Pp3c16_13480 Pp3c14_1030 Pp3c3_32790 Pp3c24_12180 Pp3s64_120 Pp3c4_2640 Pp3c8_19200 Pp3c16_14130 Pp3c1_27140 Pp3c11_9440 Pp3c25_9600 Pp3c7_24000 Pp3c3_14010 Pp3c5_12431 Pp3c14_16850 Pp3c1_31300 Pp3c23_8320 Pp3c20_3610 Pp3c2_11650
Pp3c24_8160 Pp3c13_8340 Pp3c22_820 Pp3c10_17810 Pp3c4_3520 Pp3c12_20750 Pp3c6_6109 Pp3c1_33410 Pp3c1_283 Pp3c1_3770 Pp3c7_25260 Pp3c27_7700 Pp3c14_3680 Pp3c4_27548 Pp3c11_10580 Pp3c8_2040 Pp3c26_10400 Pp3c13_19370 Pp3c3_31340 Pp3c6_56 Pp3c24_16040 Pp3c6_6650 Pp3c3_15970 Pp3c20_8050 Pp3c11_2320
Pp3c20_2220 Pp3c6_4640 Pp3c15_9350 Pp3c15_4570 Pp3c19_2590 Pp3c11_6370 Pp3c7_8580 Pp3c1_25640 Pp3c3_36440 Pp3c8_6510 Pp3c7_310 Pp3c25_5340 Pp3c3_5420 Pp3c23_14650 Pp3c22_13910 Pp3c2_18826 Pp3c24_15181 Pp3c9_6640 Pp3c19_2600 Pp3c25_10250 Pp3c18_6510 Pp3c17_3220 Pp3c23_21779 Pp3c7_4510 Pp3c7_13170
Pp3c22_13980 Pp3c20_18340 Pp3c24_14860 Pp3c1_30550 Pp3c10_13060 Pp3c15_4270 Pp3c2_14220 Pp3c15_14240 Pp3c13_16370 Pp3c5_26190 Pp3c22_4740 Pp3c22_5486 Pp3c1_7030 Pp3c25_9610 Pp3c15_4820 Pp3c5_20580 Pp3c8_2660 Pp3c22_14280 Pp3c10_20920 Pp3c11_3190 Pp3c3_30860 Pp3c27_5100 Pp3c7_15210 Pp3c23_12580 Pp3c11_1010
Pp3c15_17818 Pp3c10_12120 Pp3c3_3140 Pp3c11_18734 Pp3c6_17160 Pp3c3_26590 Pp3c16_9979 Pp3c11_2700 Pp3c12_2810 Pp3c4_8470 Pp3c2_12240 Pp3c26_8990 Pp3c20_13220 Pp3c21_16640 Pp3c19_6080 Pp3c12_25160 Pp3c24_13730 Pp3c7_11260 Pp3c20_15220 Pp3c1_40650 Pp3c1_2390 Pp3c6_17860 Pp3c1_21790 Pp3s70_147 Pp3c10_8430
Pp3c11_21290 Pp3c22_4749 Pp3c9_24570 Pp3c1_41310 Pp3c17_4470 Pp3c3_23430 Pp3c16_2470 Pp3c2_30940 Pp3c15_19010 Pp3c7_20710 Pp3c19_20530 Pp3c10_9120 Pp3c22_22960 Pp3c11_10660 Pp3c11_5340 Pp3c8_6500 Pp3c25_10830 Pp3c15_10500 Pp3c4_16220 Pp3c4_28230 Pp3c16_21510 Pp3c8_3900 Pp3c23_13840 Pp3c16_7480 Pp3c17_4670
Pp3c27_8249 Pp3c24_1420 Pp3c3_6980 Pp3c18_22220 Pp3c14_10500 Pp3c10_13290 Pp3c19_12720 Pp3c3_15490 Pp3c1_7200 Pp3c9_15400 Pp3c7_3580 Pp3c12_25060 Pp3c8_12340 Pp3c7_3600 Pp3c6_22600 Pp3c1_34920 Pp3c22_7590 Pp3c7_14100 Pp3c20_10070 Pp3c1_28090 Pp3c17_16210 Pp3c10_11560 Pp3c18_20530 Pp3c6_26420 Pp3c2_9380
Pp3c5_22006 Pp3c23_8610 Pp3c26_1784 Pp3c18_11000 Pp3c14_26520 Pp3c19_8062 Pp3c2_35230 Pp3c10_19370 Pp3c8_13080
